Aminoacyl-tRNA synthetases in Burkholderia cepacia ATCC 25416

Genome GCF_003546465.1 (Betaproteobacteria); 22 of 26 orthologous groups present.

- AlaS, Alanyl-tRNA synthetase (COG0013; EC 6.1.1.7): DM41_RS14925 (WP_027787755.1, 874 aa)
  tRNA(Ala) + L-alanine + ATP = L-alanyl-tRNA(Ala) + AMP + diphosphate
- ArgS, Arginyl-tRNA synthetase (COG0018; EC 6.1.1.19): DM41_RS06010 (WP_027789007.1, 593 aa)
  tRNA(Arg) + L-arginine + ATP = L-arginyl-tRNA(Arg) + AMP + diphosphate
- AspS, Aspartyl-tRNA synthetase (COG0173; EC 6.1.1.12): DM41_RS04975 (WP_021158416.1, 600 aa)
  tRNA(Asp) + L-aspartate + ATP = L-aspartyl-tRNA(Asp) + AMP + diphosphate
- CysS, Cysteinyl-tRNA synthetase (COG0215; EC 6.1.1.16): DM41_RS01160 (WP_027787047.1, 465 aa), DM41_RS26020 (WP_027789717.1, 470 aa)
  tRNA(Cys) + L-cysteine + ATP = L-cysteinyl-tRNA(Cys) + AMP + diphosphate
- GatA, Asp-tRNAAsn/Glu-tRNAGln amidotransferase A subunit or related amidase (COG0154; EC 6.3.5.7): DM41_RS00845 (WP_011548513.1, 480 aa), DM41_RS07070 (WP_027788859.1, 496 aa), DM41_RS08685 (WP_027788632.1, 492 aa), DM41_RS12730 (WP_027788083.1, 458 aa), DM41_RS20055 (WP_027792690.1, 619 aa), DM41_RS24520 (WP_049096627.1, 485 aa), DM41_RS32020 (WP_027790727.1, 466 aa), DM41_RS32580 (WP_027790828.1, 374 aa), DM41_RS36495 (WP_027791487.1, 508 aa), DM41_RS39210 (WP_080981891.1, 382 aa), DM41_RS39460 (WP_027789363.1, 494 aa)
  L-glutamyl-tRNA(Gln) + L-glutamine + ATP + H2O = L-glutaminyl-tRNA(Gln) + L-glutamate + ADP + phosphate + H(+)
- GatB, Asp-tRNAAsn/Glu-tRNAGln amidotransferase B subunit (COG0064): DM41_RS07065 (WP_021158566.1, 491 aa)
- GatC, Asp-tRNAAsn/Glu-tRNAGln amidotransferase C subunit (COG0721): DM41_RS07075 (WP_027788858.1, 99 aa)
- GlyS, Glycyl-tRNA synthetase beta subunit (COG0751; EC 6.1.1.14): DM41_RS04850 (WP_027789174.1, 699 aa)
  tRNA(Gly) + glycine + ATP = glycyl-tRNA(Gly) + AMP + diphosphate
- GlyQ, Glycyl-tRNA synthetase alpha subunit (COG0752; EC 6.1.1.14): DM41_RS04845 (WP_011885965.1, 334 aa)
  tRNA(Gly) + glycine + ATP = glycyl-tRNA(Gly) + AMP + diphosphate
- HisS, Histidyl-tRNA synthetase (COG0124; EC 6.1.1.21): DM41_RS18150 (WP_027787236.1, 446 aa), DM41_RS23390 (WP_080982144.1, 203 aa)
  tRNA(His) + L-histidine + ATP = L-histidyl-tRNA(His) + AMP + diphosphate + H(+)
- IleS, Isoleucyl-tRNA synthetase (COG0060; EC 6.1.1.5): DM41_RS03915 (WP_027786666.1, 945 aa)
  tRNA(Ile) + L-isoleucine + ATP = L-isoleucyl-tRNA(Ile) + AMP + diphosphate
- LeuS, Leucyl-tRNA synthetase (COG0495; EC 6.1.1.4): DM41_RS10675 (WP_027788386.1, 864 aa)
  tRNA(Leu) + L-leucine + ATP = L-leucyl-tRNA(Leu) + AMP + diphosphate
- LysU, Lysyl-tRNA synthetase (class II) (COG1190; EC 6.1.1.6): DM41_RS01635 (WP_021157678.1, 508 aa)
  tRNA(Lys) + L-lysine + ATP = L-lysyl-tRNA(Lys) + AMP + diphosphate
- MetG, Methionyl-tRNA synthetase (COG0143; EC 6.1.1.10): DM41_RS03425 (WP_027786735.1, 717 aa)
  tRNA(Met) + L-methionine + ATP = L-methionyl-tRNA(Met) + AMP + diphosphate
- PheS, Phenylalanyl-tRNA synthetase alpha subunit (COG0016; EC 6.1.1.20): DM41_RS15285 (WP_021162419.1, 337 aa)
  tRNA(Phe) + L-phenylalanine + ATP = L-phenylalanyl-tRNA(Phe) + AMP + diphosphate + H(+)
- PheT, Phenylalanyl-tRNA synthetase beta subunit (COG0072; EC 6.1.1.20): DM41_RS15290 (WP_027787703.1, 809 aa)
  tRNA(Phe) + L-phenylalanine + ATP = L-phenylalanyl-tRNA(Phe) + AMP + diphosphate + H(+)
- ProS, Prolyl-tRNA synthetase (COG0442; EC 6.1.1.15): DM41_RS10310 (WP_027788433.1, 578 aa)
  tRNA(Pro) + L-proline + ATP = L-prolyl-tRNA(Pro) + AMP + diphosphate
- SerS, Seryl-tRNA synthetase (COG0172; EC 6.1.1.11): DM41_RS12460 (WP_021163430.1, 433 aa), DM41_RS36080 (WP_027791414.1, 324 aa)
  (1) tRNA(Ser) + L-serine + ATP = L-seryl-tRNA(Ser) + AMP + diphosphate + H(+). (2) tRNA(Sec) + L-serine + ATP = L-seryl-tRNA(Sec) + AMP + diphosphate + H(+)
- TrpS, Tryptophanyl-tRNA synthetase (COG0180; EC 6.1.1.2): DM41_RS01530 (WP_011352534.1, 400 aa), DM41_RS24080 (WP_027792476.1, 337 aa)
  tRNA(Trp) + L-tryptophan + ATP = L-tryptophyl-tRNA(Trp) + AMP + diphosphate + H(+)
- TyrS, Tyrosyl-tRNA synthetase (COG0162; EC 6.1.1.1): DM41_RS10830 (WP_021163702.1, 413 aa)
  tRNA(Tyr) + L-tyrosine + ATP = L-tyrosyl-tRNA(Tyr) + AMP + diphosphate + H(+)
- ThrS, Threonyl-tRNA synthetase (COG0441; EC 6.1.1.3): DM41_RS15265 (WP_027787704.1, 635 aa)
  tRNA(Thr) + L-threonine + ATP = L-threonyl-tRNA(Thr) + AMP + diphosphate + H(+)
- ValS, Valyl-tRNA synthetase (COG0525; EC 6.1.1.9): DM41_RS15090 (WP_027787728.1, 955 aa)
  tRNA(Val) + L-valine + ATP = L-valyl-tRNA(Val) + AMP + diphosphate
Not found in this genome: AsnS (COG0017), GRS1 (COG0423), LysS (COG1384), SepRS (COG2024)
